Bacterial secretion system - Candidatus Nesciobacter abundans
KEGG pathway nabu03070
Organism: Candidatus Nesciobacter abundans (Prokaryotes > Bacteria > Alphaproteobacteria > Nesciobacter)
Derived from the reference map by orthology, which does not show that the pathway is active here.
Only part of this genome's gene assignments is listed here.
Class: Environmental Information Processing > Membrane transport

Genes:
* secA (FZC36_02365): preprotein translocase subunit SecA [K03070; EC 7.4.2.8]
* secE (FZC36_02245): preprotein translocase subunit SecE [K03073]
* secY (FZC36_00505): preprotein translocase subunit SecY [K03076]
* yidC (FZC36_01140): YidC/Oxa1 family membrane protein insertase [K03217]
* tssI (FZC36_02635): type VI secretion system secreted protein VgrG [K11904]
